Betaine biosynthesis via choline pathway in Oharaeibacter diazotrophicus

Class: Amine and polyamine biosynthesis. Proteins placed by automatic annotation (unreviewed entries).

Sub-pathway: betaine aldehyde from choline (cytochrome c reductase route)
Step 1 of 1: choline dehydrogenase (EC 1.1.99.1). Genes: EDD54_3829 (A0A4R6R930)
  choline + A = betaine aldehyde + AH2 [RHEA:17433]

Sub-pathway: betaine from betaine aldehyde
Step 1 of 1: betaine-aldehyde dehydrogenase (EC 1.2.1.8). Genes: betB (EDD54_3834, A0A4R6R9N1)
  betaine aldehyde + NAD(+) + H2O = glycine betaine + NADH + 2 H(+) [RHEA:15305]
  betaine aldehyde + NADP(+) + H2O = glycine betaine + NADPH + 2 H(+) [RHEA:30067]

Not placed at a step:
Other members. Genes: betI (EDD54_3830, A0A4R6R932)
